Pathway: Protein export - Hydrocurvibacter mobilis
KEGG pathway hmz03060
Organism: Hydrocurvibacter mobilis (Prokaryotes > Bacteria > Campylobacterota > Hydrocurvibacte)
Derived from the reference map by orthology, which does not show that the pathway is active here.
Only part of this genome's gene assignments is listed here.
Class: Genetic Information Processing > Folding, sorting and degradation

[Genes]
  secA (WCX87_05780): preprotein translocase subunit SecA [K03070; EC 7.4.2.8]
  secE (WCX87_02020): preprotein translocase subunit SecE [K03073]
  secF (WCX87_09410): preprotein translocase subunit SecF [K03074]
  secG (WCX87_11225): preprotein translocase subunit SecG [K03075]
  secY (WCX87_00830): preprotein translocase subunit SecY [K03076]
  lepB (WCX87_05350): signal peptidase I [K03100; EC 3.4.21.89]
  lspA (WCX87_10885): signal peptidase II [K03101; EC 3.4.23.36]
  ffh (WCX87_09520): signal recognition particle subunit SRP54 [K03106; EC 3.6.5.4]
  ftsY (WCX87_06975): fused signal recognition particle receptor [K03110]
  tatB (WCX87_03190): sec-independent protein translocase protein TatB [K03117]
  tatC (WCX87_03185): sec-independent protein translocase protein TatC [K03118]
  yajC (WCX87_09420): preprotein translocase subunit YajC [K03210]
  yidC (WCX87_03110): YidC/Oxa1 family membrane protein insertase [K03217]
